# Apnea

Organism: Mus musculus
Source: Rat Genome Database disease ontology annotations
Evidence codes: ISO sequence orthology

A transient absence of spontaneous respiration.

Genes annotated directly (30):
- Alg8 (ALG8 alpha-1,3-glucosyltransferase): ISO from ClinVar PMID:23806237
- Pura (purine rich element binding protein A): ISO from ClinVar PMID:25439098
- Trpv1 (transient receptor potential cation channel, subfamily V, member 1): treatment, ISO PMID:23384628
- Slc6a5 (solute carrier family 6 (neurotransmitter transporter, glycine), member 5): ISO from CTD PMID:25480793
- Tph2 (tryptophan hydroxylase 2): ISO PMID:34228894
- Bche (butyrylcholinesterase): ISO from CTD PMID:1058931
- Fgd1 (FYVE, RhoGEF and PH domain containing 1): ISO from ClinVar PMID:11093277
- Sptan1 (spectrin alpha, non-erythrocytic 1): ISO from ClinVar PMID:28492532
- Scn2a (sodium channel, voltage-gated, type II, alpha): ISO from ClinVar PMID:23708187
- Ago2 (argonaute RISC catalytic subunit 2): ISO from ClinVar PMID:25741868
- Phox2b (paired-like homeobox 2b): ISO from ClinVar PMID:25741868
- Trpa1 (transient receptor potential cation channel, subfamily A, member 1): treatment, ISO PMID:23384628
- Pogz (pogo transposable element with ZNF domain): ISO from ClinVar PMID:25741868
- Hdac4 (histone deacetylase 4): ISO from ClinVar PMID:10958686
- Dync2i1 (dynein 2 intermediate chain 1): ISO from ClinVar PMID:25741868
- Kcnq2 (potassium voltage-gated channel, subfamily Q, member 2): ISO from ClinVar PMID:25741868
- Adnp (activity-dependent neuroprotective protein): ISO from ClinVar PMID:24531329
- Abcc9 (ATP-binding cassette, sub-family C member 9): ISO from ClinVar PMID:22608503
- F11 (coagulation factor XI): ISO from ClinVar PMID:15026311
- F7 (coagulation factor VII): ISO from ClinVar PMID:25741868
- Notch1 (notch 1): ISO from ClinVar PMID:25741868
- Gldc (glycine decarboxylase): ISO from ClinVar PMID:28492532
- Atp1a3 (ATPase, Na+/K+ transporting, alpha 3 polypeptide): ISO from ClinVar PMID:25741868
- Stxbp1 (syntaxin binding protein 1): ISO from ClinVar PMID:18414213
- Traf7 (TNF receptor-associated factor 7): ISO from ClinVar PMID:25741868
- Dot1l (DOT1 like histone lysine methyltransferase): ISO from ClinVar PMID:37827158
- Foxg1 (forkhead box G1): ISO from ClinVar PMID:19564653
- Arid1b (AT-rich interaction domain 1B): ISO from ClinVar PMID:25741868
- Arx (aristaless related homeobox): ISO from ClinVar PMID:25741868
- Htr1a (5-hydroxytryptamine (serotonin) receptor 1A): ISO from CTD PMID:10640309

Genes annotated directly: ISO from ClinVar (8):
Afg3l2, Bcor, Champ1, Hdac8, Rad54l2, Smarcc2, Son, Usp7

Further genes annotated to more specific terms (188):
Abcb1a, Abcb1b, Ace, Actb, Adar, Adipoq, Adora1, Adrb1, Aff3, Afg2b, Agtpbp1, Alms1, Alx4, Ank3, Ankrd11, Apoe, App, Arhgef9, Arid1a, Armc9, Arv1, Asxl2, Atn1, Baz2b, Bdnf,
Bicd2, Bmp7, Brsk2, Cacna1a, Camk2b, Camk2d, Cask, Ccl2, Ccl5, Chat, Chd2, Chd4, Chd7, Chd8, Col2a1, Col4a1, Col6a1, Cox20, Cplane1, Crebbp, Crp, Csnk2a1, Ctcf, Ctsk, Ctss,
Cxcl5, Cyba, Cysltr1, Cysltr2, Ddc, Ddx3x, Dennd5b, Edn1, Edn3, Ednra, Ehmt1, Eif2s3x, Eif5a, Eln, Fgfr3, Flvcr1, Gata4, Gc, Gch1, Gdnf, Ghrh, Ghrl, Ghsr, Gli2, Gnas,
Gnptab, Hbb-b1, Hcrt, Hecw2, Hgsnat, Hmox1, Hp, Htr2c, Icam1, Ids, Il10, Il18, Il1b, Il1rl1, Il33, Il6, Il6ra, Ino80, Ins2, Itpr1, Kcna1, Kdm5b, Kif5b, Kif7, Kmt2a,
Kmt2c, Las1l, Lbx1, Lep, Lepr, Lins1, Ltc4s, Magel2, Mapt, Mecp2, Megf10, Mettl23, Mmp9, mt-Nd5, Mtor, Muc1, Myo1h, Nalcn, Nav3, Nexmif, Ngf, Nos2, Nos3, Notch2, Npc1,
Nr3c1, Nrg1, Nrp2, Nsd1, Ntrk1, Phip, Pik3ca, Pla2g7, Poc1a, Prr12, Ptch1, Ptgs2, Ptx3, Puf60, Qrich1, Rela, Ret, Rtn4ip1, S100b, Satb2, Scn5a, Sdhd, Selenon, Serpine1, Sftpb,
Shank3, Slc12a2, Slc17a5, Slc2a10, Slc30a9, Slc35a2, Slc6a4, Slc9a3, Spop, Stat1, Stx1b, Surf1, Tac1, Tacr1, Tardbp, Tbcd, Tbp, Tbx1, Tlx3, Tmem208, Tnf, Tnfrsf1a, Trappc4, Tsc2, Ttn,
Tubb2a, Tubb4a, Ugp2, Unc80, Vars2, Vdr, Wdr20, Wdr26, Wdr44, Wnk3, Ypel3, Zbtb18, Zfx

Identifier: DOID:9004992
Synonyms: Apneas
Parent terms: is a Respiratory Signs and Symptoms; is a Respiration Disorders
Child terms with annotated genes: sleep apnea (194); congenital myasthenic syndrome 6 (1); Butyrylcholinesterase Deficiency (2)
